Organism: Zoysia pacifica
Source: PlantRegMap (part 1 of 2)

Genes with the motif in their promoter (1065):
Zpz_sc01700.1.g00050.1.am.mk Zpz_sc00137.1.g00420.1.am.mk Zpz_sc05105.1.g00010.1.sm.mkhc Zpz_sc00143.1.g00470.1.am.mk Zpz_sc01230.1.g00200.1.sm.mk Zpz_sc02155.1.g00080.1.sm.mkhc Zpz_sc01636.1.g00040.1.sm.mk Zpz_sc01572.1.g00120.1.am.mk Zpz_sc02281.1.g00100.1.am.mkhc Zpz_sc00466.1.g00130.1.sm.mk Zpz_sc00157.1.g00550.1.am.mk Zpz_sc03972.1.g00030.1.sm.mkhc Zpz_sc00887.1.g00200.1.sm.mkhc Zpz_sc06513.1.g00030.1.sm.mk Zpz_sc01471.1.g00020.1.am.mk Zpz_sc00849.1.g00170.1.sm.mk Zpz_sc02609.1.g00020.1.sm.mk Zpz_sc00240.1.g00430.1.sm.mk Zpz_sc01627.1.g00050.1.am.mk Zpz_sc00106.1.g00250.1.sm.mk Zpz_sc03702.1.g00020.1.sm.mkhc Zpz_sc00747.1.g00030.1.am.mk Zpz_sc00257.1.g00450.1.am.mkhc Zpz_sc00014.1.g00370.1.am.mk Zpz_sc00841.1.g00160.1.sm.mkhc
Zpz_sc02987.1.g00010.1.sm.mk Zpz_sc00445.1.g00210.1.sm.mk Zpz_sc00686.1.g00070.1.sm.mk Zpz_sc04368.1.g00010.1.am.mk Zpz_sc02569.1.g00040.1.am.mk Zpz_sc00021.1.g00460.1.sm.mk Zpz_sc00725.1.g00140.1.am.mk Zpz_sc03901.1.g00020.1.sm.mk Zpz_sc00197.1.g00290.1.am.mk Zpz_sc00089.1.g00320.1.am.mk Zpz_sc02363.1.g00100.1.sm.mk Zpz_sc00279.1.g00480.1.sm.mkhc Zpz_sc04180.1.g00060.1.sm.mk Zpz_sc00471.1.g00050.1.sm.mkhc Zpz_sc02196.1.g00010.1.am.mk Zpz_sc03475.1.g00040.1.sm.mkhc Zpz_sc02815.1.g00060.1.am.mk Zpz_sc01664.1.g00060.1.es.mkhc Zpz_sc00119.1.g00050.1.am.mk Zpz_sc00776.1.g00050.1.am.mk Zpz_sc00174.1.g00500.1.am.mkhc Zpz_sc02220.1.g00050.1.am.mkhc Zpz_sc01074.1.g00110.1.am.mk Zpz_sc01221.1.g00040.1.sm.mkhc Zpz_sc00281.1.g00240.1.am.mk
Zpz_sc01015.1.g00120.1.sm.mk Zpz_sc00001.1.g01430.1.am.mk Zpz_sc01844.1.g00040.1.am.mkhc Zpz_sc00097.1.g00380.1.sm.mkhc Zpz_sc00360.1.g00030.1.am.mk Zpz_sc00048.1.g00200.1.sm.mk Zpz_sc00246.1.g00020.1.am.mk Zpz_sc00495.1.g00040.1.am.mk Zpz_sc00454.1.g00070.1.am.mk Zpz_sc04985.1.g00010.1.sm.mk Zpz_sc00529.1.g00190.1.sm.mkhc Zpz_sc01009.1.g00020.1.am.mk Zpz_sc00316.1.g00250.1.am.mk Zpz_sc03890.1.g00010.1.am.mk Zpz_sc01023.1.g00090.1.am.mk Zpz_sc01463.1.g00110.1.am.mk Zpz_sc01676.1.g00130.1.am.mkhc Zpz_sc00235.1.g00410.1.sm.mkhc Zpz_sc00841.1.g00130.1.sm.mk Zpz_sc00362.1.g00240.1.sm.mkhc Zpz_sc02109.1.g00100.1.am.mk Zpz_sc00235.1.g00130.1.am.mk Zpz_sc00996.1.g00100.1.am.mkhc Zpz_sc01106.1.g00120.1.sm.mk Zpz_sc04560.1.g00040.1.am.mk
Zpz_sc07544.1.g00020.1.am.mk Zpz_sc01594.1.g00060.1.am.mk Zpz_sc01462.1.g00030.1.sm.mk Zpz_sc00014.1.g00380.1.sm.mk Zpz_sc01723.1.g00180.1.sm.mkhc Zpz_sc02118.1.g00170.1.sm.mkhc Zpz_sc03702.1.g00010.1.sm.mk Zpz_sc01202.1.g00120.1.sm.mk Zpz_sc00269.1.g00320.1.am.mk Zpz_sc01205.1.g00130.1.sm.mk Zpz_sc00385.1.g00240.1.sm.mkhc Zpz_sc00785.1.g00150.1.am.mk Zpz_sc01756.1.g00080.1.am.mk Zpz_sc02852.1.g00050.1.sm.mk Zpz_sc00818.1.g00210.1.sm.mk Zpz_sc10369.1.g00020.1.am.mk Zpz_sc00099.1.g00190.1.am.mk Zpz_sc00025.1.g00480.1.am.mk Zpz_sc00445.1.g00060.1.sm.mk Zpz_sc01463.1.g00120.1.am.mk Zpz_sc01953.1.g00030.1.sm.mkhc Zpz_sc06488.1.g00010.1.am.mk Zpz_sc03323.1.g00040.1.sm.mk Zpz_sc03130.1.g00100.1.sm.mkhc Zpz_sc01547.1.g00100.1.sm.mk
Zpz_sc00127.1.g00220.1.am.mk Zpz_sc00529.1.g00180.1.am.mk Zpz_sc04425.1.g00040.1.sm.mk Zpz_sc02564.1.g00080.1.am.mk Zpz_sc00548.1.g00140.1.am.mk Zpz_sc01219.1.g00010.1.am.mk Zpz_sc00995.1.g00130.1.am.mk Zpz_sc00140.1.g00600.1.am.mk Zpz_sc01298.1.g00180.1.sm.mk Zpz_sc00075.1.g00050.1.sm.mkhc Zpz_sc02729.1.g00040.1.sm.mkhc Zpz_sc04906.1.g00010.1.am.mk Zpz_sc00261.1.g00270.1.sm.mkhc Zpz_sc00189.1.g00150.1.sm.mk Zpz_sc01614.1.g00020.1.sm.mkhc Zpz_sc00235.1.g00390.1.am.mk Zpz_sc00120.1.g00060.1.am.mk Zpz_sc00172.1.g00230.1.sm.mkhc Zpz_sc00141.1.g00120.1.am.mk Zpz_sc00514.1.g00030.1.am.mk Zpz_sc00907.1.g00250.1.sm.mkhc Zpz_sc01258.1.g00190.1.sm.mk Zpz_sc00269.1.g00160.1.sm.mk Zpz_sc01636.1.g00030.1.sm.mk Zpz_sc02148.1.g00180.1.sm.mk
Zpz_sc01178.1.g00020.1.sm.mkhc Zpz_sc00107.1.g00070.1.am.mk Zpz_sc00237.1.g00570.1.am.mk Zpz_sc02446.1.g00120.1.sm.mkhc Zpz_sc01608.1.g00170.1.sm.mk Zpz_sc00161.1.g00380.1.am.mk Zpz_sc00316.1.g00130.1.sm.mk Zpz_sc01074.1.g00120.1.am.mk Zpz_sc00457.1.g00090.1.sm.mk Zpz_sc05246.1.g00010.1.sm.mk Zpz_sc02080.1.g00080.1.sm.mk Zpz_sc00022.1.g00930.1.sm.mk Zpz_sc00046.1.g00370.1.am.mkhc Zpz_sc02127.1.g00140.1.sm.mk Zpz_sc04569.1.g00010.1.am.mk Zpz_sc01499.1.g00130.1.am.mk Zpz_sc00150.1.g00430.1.am.mk Zpz_sc00002.1.g01590.1.sm.mkhc Zpz_sc00080.1.g00450.1.sm.mk Zpz_sc01611.1.g00010.1.sm.mkhc Zpz_sc04474.1.g00010.1.am.mk Zpz_sc00062.1.g00750.1.am.mk Zpz_sc00163.1.g00140.1.am.mkhc Zpz_sc09187.1.g00010.1.am.mk Zpz_sc00309.1.g00190.1.am.mk
Zpz_sc00008.1.g00200.1.sm.mk Zpz_sc00546.1.g00070.1.am.mk Zpz_sc00022.1.g00970.1.am.mk Zpz_sc01006.1.g00080.1.sm.mkhc Zpz_sc02676.1.g00080.1.sm.mkhc Zpz_sc02463.1.g00050.1.sm.mkhc Zpz_sc00525.1.g00060.1.sm.mk Zpz_sc02033.1.g00060.1.am.mk Zpz_sc01026.1.g00220.1.sm.mkhc Zpz_sc02340.1.g00020.1.am.mk Zpz_sc02370.1.g00110.1.sm.mkhc Zpz_sc00470.1.g00190.1.am.mk Zpz_sc00466.1.g00120.1.sm.mk Zpz_sc00833.1.g00070.1.am.mk Zpz_sc03601.1.g00070.1.sm.mkhc Zpz_sc00312.1.g00220.1.sm.mk Zpz_sc04459.1.g00030.1.sm.mk Zpz_sc02370.1.g00100.1.am.mk Zpz_sc02363.1.g00090.1.am.mk Zpz_sc00068.1.g00310.1.am.mk Zpz_sc00460.1.g00020.1.sm.mk Zpz_sc03642.1.g00040.1.sm.mkhc Zpz_sc00001.1.g00670.1.sm.mkhc Zpz_sc04514.1.g00010.1.am.mk Zpz_sc01642.1.g00120.1.sm.mkhc
Zpz_sc02115.1.g00050.1.sm.mkhc Zpz_sc05349.1.g00020.1.am.mk Zpz_sc08005.1.g00010.1.am.mk Zpz_sc03983.1.g00020.1.sm.mk Zpz_sc02267.1.g00010.1.am.mk Zpz_sc01266.1.g00020.1.am.mk Zpz_sc01816.1.g00010.1.am.mk Zpz_sc02440.1.g00040.1.am.mk Zpz_sc00062.1.g00560.1.am.mkhc Zpz_sc00517.1.g00240.1.am.mkhc Zpz_sc01799.1.g00020.1.am.mk Zpz_sc04917.1.g00010.1.am.mk Zpz_sc00001.1.g02390.1.am.mk Zpz_sc00977.1.g00070.1.sm.mkhc Zpz_sc00646.1.g00180.1.sm.mkhc Zpz_sc01998.1.g00050.1.am.mk Zpz_sc06524.1.g00020.1.sm.mk Zpz_sc09946.1.g00010.1.am.mk Zpz_sc00530.1.g00150.1.sm.mkhc Zpz_sc03108.1.g00020.1.sm.mk Zpz_sc00003.1.g01540.1.sm.mkhc Zpz_sc04446.1.g00020.1.am.mk Zpz_sc00448.1.g00110.1.am.mk Zpz_sc02815.1.g00050.1.am.mk Zpz_sc01829.1.g00100.1.sm.mk
Zpz_sc00780.1.g00100.1.sm.mkhc Zpz_sc00132.1.g00090.1.am.mk Zpz_sc00145.1.g00530.1.sm.mkhc Zpz_sc00003.1.g01590.1.am.mkhc Zpz_sc00130.1.g00250.1.sm.mkhc Zpz_sc02131.1.g00050.1.am.mk Zpz_sc01211.1.g00060.1.am.mk Zpz_sc01288.1.g00020.1.am.mk Zpz_sc07022.1.g00010.1.am.mk Zpz_sc07254.1.g00010.1.am.mk Zpz_sc00980.1.g00100.1.am.mkhc Zpz_sc02013.1.g00110.1.sm.mkhc Zpz_sc01553.1.g00060.1.sm.mk Zpz_sc00466.1.g00430.1.am.mkhc Zpz_sc08808.1.g00010.1.am.mk Zpz_sc01469.1.g00030.1.am.mk Zpz_sc00194.1.g00240.1.am.mk Zpz_sc00364.1.g00130.1.am.mk Zpz_sc00345.1.g00150.1.sm.mk Zpz_sc01199.1.g00050.1.am.mk Zpz_sc03412.1.g00040.1.am.mk Zpz_sc02185.1.g00040.1.sm.mkhc Zpz_sc04515.1.g00050.1.sm.mkhc Zpz_sc00368.1.g00360.1.am.mk Zpz_sc03447.1.g00020.1.sm.mkhc
Zpz_sc00373.1.g00240.1.sm.mkhc Zpz_sc03736.1.g00010.1.am.mk Zpz_sc01060.1.g00030.1.sm.mkhc Zpz_sc00298.1.g00440.1.am.mk Zpz_sc07284.1.g00010.1.am.mk Zpz_sc00096.1.g00010.1.am.mk Zpz_sc01197.1.g00130.1.am.mk Zpz_sc00175.1.g00030.1.sm.mkhc Zpz_sc00654.1.g00040.1.sm.mk Zpz_sc02733.1.g00040.1.sm.mk Zpz_sc00833.1.g00080.1.am.mk Zpz_sc00046.1.g01020.1.sm.mk Zpz_sc00143.1.g00460.1.sm.mk Zpz_sc01257.1.g00130.1.sm.mk Zpz_sc00436.1.g00050.1.sm.mk Zpz_sc01468.1.g00090.1.am.mk Zpz_sc05006.1.g00020.1.am.mk Zpz_sc02285.1.g00030.1.sm.mkhc Zpz_sc03662.1.g00080.1.am.mk Zpz_sc00539.1.g00070.1.sm.mkhc Zpz_sc04011.1.g00010.1.am.mk Zpz_sc00021.1.g00620.1.am.mk Zpz_sc02688.1.g00080.1.am.mk Zpz_sc00948.1.g00150.1.am.mk Zpz_sc02475.1.g00030.1.sm.mk
Zpz_sc00467.1.g00130.1.sm.mk Zpz_sc00027.1.g00530.1.sm.mkhc Zpz_sc00145.1.g00360.1.am.mk Zpz_sc00353.1.g00170.1.am.mk Zpz_sc00855.1.g00040.1.am.mk Zpz_sc01558.1.g00050.1.am.mk Zpz_sc01085.1.g00090.1.sm.mkhc Zpz_sc01247.1.g00080.1.sm.mkhc Zpz_sc02327.1.g00040.1.am.mk Zpz_sc02059.1.g00050.1.am.mk Zpz_sc00357.1.g00300.1.am.mk Zpz_sc00263.1.g00280.1.am.mkhc Zpz_sc02285.1.g00140.1.sm.mkhc Zpz_sc00792.1.g00010.1.am.mk Zpz_sc02318.1.g00010.1.am.mk Zpz_sc02115.1.g00040.1.sm.mk Zpz_sc01717.1.g00030.1.sm.mkhc Zpz_sc00849.1.g00050.1.sm.mkhc Zpz_sc01162.1.g00130.1.am.mk Zpz_sc01680.1.g00070.1.am.mk Zpz_sc01709.1.g00010.1.sm.mkhc Zpz_sc02349.1.g00020.1.sm.mk Zpz_sc00301.1.g00410.1.am.mk Zpz_sc01156.1.g00150.1.am.mk Zpz_sc02426.1.g00040.1.sm.mkhc
Zpz_sc00127.1.g00280.1.sm.mkhc Zpz_sc01419.1.g00100.1.sm.mk Zpz_sc02510.1.g00010.1.am.mk Zpz_sc00436.1.g00200.1.am.mk Zpz_sc00001.1.g02230.1.am.mk Zpz_sc01239.1.g00010.1.sm.mk Zpz_sc00007.1.g00540.1.sm.mkhc Zpz_sc02221.1.g00070.1.am.mk Zpz_sc01684.1.g00030.1.sm.mkhc Zpz_sc00452.1.g00100.1.am.mk Zpz_sc02868.1.g00040.1.am.mk Zpz_sc02105.1.g00030.1.sm.mk Zpz_sc02814.1.g00030.1.am.mk Zpz_sc00823.1.g00220.1.sm.mk Zpz_sc01317.1.g00130.1.sm.mkhc Zpz_sc00585.1.g00290.1.am.mk Zpz_sc02402.1.g00040.1.sm.mkhc Zpz_sc00627.1.g00330.1.sm.mk Zpz_sc02577.1.g00010.1.sm.mk Zpz_sc08102.1.g00010.1.am.mk Zpz_sc00515.1.g00100.1.sm.mk Zpz_sc00020.1.g00800.1.am.mk Zpz_sc01202.1.g00230.1.am.mkhc Zpz_sc00206.1.g00230.1.am.mk Zpz_sc00435.1.g00010.1.am.mk
Zpz_sc02539.1.g00100.1.am.mk Zpz_sc01686.1.g00010.1.sm.mkhc Zpz_sc00124.1.g00760.1.sm.mkhc Zpz_sc01008.1.g00160.1.am.mk Zpz_sc00461.1.g00340.1.sm.mk Zpz_sc02183.1.g00020.1.sm.mk Zpz_sc09784.1.g00010.1.am.mk Zpz_sc00105.1.g00350.1.sm.mk Zpz_sc03640.1.g00020.1.am.mk Zpz_sc03855.1.g00050.1.am.mk Zpz_sc00350.1.g00080.1.sm.mk Zpz_sc01002.1.g00020.1.sm.mk Zpz_sc01752.1.g00120.1.am.mk Zpz_sc00314.1.g00400.1.es.mkhc Zpz_sc01102.1.g00050.1.am.mk Zpz_sc00631.1.g00290.1.am.mk Zpz_sc03830.1.g00020.1.am.mk Zpz_sc06679.1.g00010.1.am.mk Zpz_sc00130.1.g00240.1.am.mk Zpz_sc05508.1.g00010.1.sm.mkhc Zpz_sc00031.1.g00400.1.sm.mkhc Zpz_sc00008.1.g00760.1.am.mk Zpz_sc00020.1.g01200.1.am.mk Zpz_sc00010.1.g00390.1.am.mk Zpz_sc02124.1.g00020.1.sm.mkhc
Zpz_sc03238.1.g00080.1.sm.mk Zpz_sc01025.1.g00130.1.am.mk Zpz_sc00598.1.g00020.1.sm.mk Zpz_sc00199.1.g00050.1.sm.mk Zpz_sc00581.1.g00130.1.am.mk Zpz_sc00497.1.g00030.1.am.mk Zpz_sc03399.1.g00010.1.sm.mkhc Zpz_sc00393.1.g00240.1.sm.mk Zpz_sc00514.1.g00290.1.am.mk Zpz_sc02146.1.g00030.1.sm.mkhc Zpz_sc00168.1.g00410.1.am.mk Zpz_sc00957.1.g00080.1.am.mkhc Zpz_sc00013.1.g00360.1.am.mk Zpz_sc01779.1.g00130.1.sm.mk Zpz_sc02234.1.g00030.1.sm.mkhc Zpz_sc01026.1.g00080.1.am.mk Zpz_sc03117.1.g00060.1.sm.mk Zpz_sc00286.1.g00140.1.am.mk Zpz_sc01884.1.g00140.1.sm.mkhc Zpz_sc01257.1.g00170.1.sm.mkhc Zpz_sc00045.1.g00190.1.am.mk Zpz_sc04587.1.g00030.1.sm.mk Zpz_sc04307.1.g00020.1.am.mk Zpz_sc00014.1.g00040.1.es.mkhc Zpz_sc01082.1.g00100.1.am.mk
Zpz_sc01764.1.g00070.1.am.mk Zpz_sc00046.1.g01010.1.sm.mkhc Zpz_sc03080.1.g00030.1.es.mkhc Zpz_sc00990.1.g00260.1.sm.mk Zpz_sc00459.1.g00140.1.sm.mkhc Zpz_sc01815.1.g00100.1.sm.mkhc Zpz_sc04290.1.g00020.1.am.mk Zpz_sc02146.1.g00050.1.am.mkhc Zpz_sc00095.1.g00630.1.sm.mk Zpz_sc00052.1.g00010.1.am.mk Zpz_sc02705.1.g00100.1.am.mk Zpz_sc00108.1.g00460.1.am.mk Zpz_sc00587.1.g00220.1.am.mk Zpz_sc04954.1.g00030.1.sm.mk Zpz_sc00495.1.g00400.1.sm.mkhc Zpz_sc04664.1.g00040.1.sm.mkhc Zpz_sc00056.1.g00170.1.sm.mk Zpz_sc00549.1.g00020.1.am.mk Zpz_sc01046.1.g00070.1.am.mk Zpz_sc00011.1.g00440.1.am.mk Zpz_sc00484.1.g00040.1.am.mk Zpz_sc00501.1.g00210.1.am.mkhc Zpz_sc02671.1.g00010.1.am.mk Zpz_sc00109.1.g00590.1.sm.mkhc Zpz_sc01733.1.g00110.1.sm.mk
Zpz_sc00085.1.g00060.1.sm.mk Zpz_sc01476.1.g00110.1.sm.mk Zpz_sc00441.1.g00080.1.es.mkhc Zpz_sc00865.1.g00180.1.am.mk Zpz_sc00997.1.g00010.1.am.mk Zpz_sc00829.1.g00080.1.am.mk Zpz_sc02816.1.g00060.1.am.mk Zpz_sc01496.1.g00140.1.sm.mkhc Zpz_sc03538.1.g00010.1.sm.mkhc Zpz_sc00007.1.g00220.1.sm.mk Zpz_sc00919.1.g00050.1.sm.mkhc Zpz_sc00293.1.g00020.1.am.mk Zpz_sc00464.1.g00100.1.sm.mk Zpz_sc02040.1.g00090.1.sm.mk Zpz_sc02648.1.g00060.1.am.mk Zpz_sc01206.1.g00040.1.am.mk Zpz_sc01963.1.g00170.1.sm.mk Zpz_sc00013.1.g00370.1.am.mk Zpz_sc00461.1.g00140.1.sm.mk Zpz_sc00177.1.g00180.1.sm.mkhc Zpz_sc01328.1.g00060.1.sm.mk Zpz_sc00379.1.g00270.1.am.mk Zpz_sc01210.1.g00080.1.sm.mk Zpz_sc00138.1.g00020.1.am.mk Zpz_sc01572.1.g00110.1.sm.mk
Zpz_sc03404.1.g00060.1.am.mk Zpz_sc01368.1.g00190.1.sm.mk Zpz_sc01968.1.g00060.1.am.mkhc Zpz_sc04923.1.g00010.1.sm.mk Zpz_sc06594.1.g00030.1.am.mk Zpz_sc08545.1.g00010.1.am.mk Zpz_sc00796.1.g00040.1.am.mkhc Zpz_sc01850.1.g00130.1.sm.mkhc Zpz_sc01211.1.g00030.1.am.mk Zpz_sc01381.1.g00130.1.am.mk Zpz_sc00576.1.g00130.1.am.mkhc Zpz_sc00995.1.g00150.1.am.mk Zpz_sc00051.1.g00210.1.am.mk Zpz_sc01276.1.g00020.1.am.mk Zpz_sc00986.1.g00150.1.sm.mk Zpz_sc02118.1.g00180.1.am.mk Zpz_sc00172.1.g00140.1.am.mk Zpz_sc00388.1.g00200.1.sm.mkhc Zpz_sc02002.1.g00050.1.sm.mk Zpz_sc02348.1.g00060.1.am.mk Zpz_sc00012.1.g00840.1.sm.mkhc Zpz_sc00110.1.g00500.1.sm.mkhc Zpz_sc01474.1.g00010.1.am.mk Zpz_sc00069.1.g00610.1.sm.mk Zpz_sc03713.1.g00020.1.sm.mk
Zpz_sc00280.1.g00110.1.am.mk Zpz_sc00563.1.g00150.1.am.mk Zpz_sc00489.1.g00020.1.am.mkhc Zpz_sc05132.1.g00010.1.sm.mk Zpz_sc00026.1.g00280.1.am.mk Zpz_sc01437.1.g00120.1.sm.mk Zpz_sc01864.1.g00030.1.am.mk Zpz_sc00712.1.g00220.1.sm.mkhc Zpz_sc01479.1.g00040.1.sm.mkhc Zpz_sc00013.1.g00180.1.sm.mk Zpz_sc00043.1.g00580.1.am.mkhc Zpz_sc02446.1.g00110.1.am.mk Zpz_sc01034.1.g00050.1.am.mk Zpz_sc02925.1.g00020.1.sm.mkhc Zpz_sc01227.1.g00060.1.sm.mk Zpz_sc00298.1.g00430.1.sm.mk Zpz_sc00022.1.g00990.1.sm.mkhc Zpz_sc00522.1.g00300.1.sm.mkhc Zpz_sc01826.1.g00010.1.sm.mkhc Zpz_sc00210.1.g00540.1.am.mkhc Zpz_sc03332.1.g00020.1.sm.mk Zpz_sc00079.1.g00140.1.am.mk Zpz_sc00879.1.g00140.1.sm.mkhc Zpz_sc05210.1.g00040.1.am.mk Zpz_sc00015.1.g00100.1.am.mkhc
Zpz_sc02917.1.g00020.1.am.mk Zpz_sc01821.1.g00200.1.am.mk Zpz_sc03345.1.g00050.1.am.mk Zpz_sc05095.1.g00030.1.sm.mkhc Zpz_sc00239.1.g00390.1.am.mk Zpz_sc01381.1.g00110.1.am.mk Zpz_sc03507.1.g00020.1.am.mk Zpz_sc00782.1.g00140.1.sm.mkhc Zpz_sc00796.1.g00070.1.sm.mkhc Zpz_sc01970.1.g00070.1.sm.mk Zpz_sc10118.1.g00020.1.am.mk Zpz_sc00046.1.g00520.1.sm.mk Zpz_sc04986.1.g00030.1.am.mkhc Zpz_sc01020.1.g00060.1.sm.mkhc Zpz_sc01238.1.g00110.1.sm.mk Zpz_sc00574.1.g00030.1.sm.mk Zpz_sc00253.1.g00070.1.sm.mk Zpz_sc00587.1.g00040.1.sm.mk Zpz_sc00659.1.g00100.1.am.mk Zpz_sc01673.1.g00060.1.am.mk Zpz_sc00134.1.g00610.1.sm.mkhc Zpz_sc01761.1.g00040.1.sm.mk Zpz_sc01056.1.g00110.1.sm.mkhc Zpz_sc00351.1.g00220.1.sm.mk Zpz_sc01870.1.g00040.1.sm.mkhc
Zpz_sc05062.1.g00010.1.am.mk Zpz_sc02118.1.g00100.1.sm.mkhc Zpz_sc00194.1.g00100.1.sm.mkhc Zpz_sc00607.1.g00210.1.am.mk Zpz_sc02681.1.g00040.1.am.mk Zpz_sc01428.1.g00010.1.sm.mk Zpz_sc01627.1.g00130.1.sm.mk Zpz_sc01074.1.g00230.1.am.mk Zpz_sc03914.1.g00020.1.am.mk Zpz_sc00822.1.g00090.1.am.mk Zpz_sc00998.1.g00090.1.sm.mkhc Zpz_sc01493.1.g00060.1.sm.mk Zpz_sc03147.1.g00060.1.sm.mkhc Zpz_sc05178.1.g00030.1.am.mk Zpz_sc00124.1.g00310.1.am.mk Zpz_sc03179.1.g00010.1.am.mk Zpz_sc00656.1.g00030.1.sm.mkhc Zpz_sc03031.1.g00040.1.sm.mk Zpz_sc01220.1.g00060.1.am.mk Zpz_sc03342.1.g00010.1.sm.mk Zpz_sc01469.1.g00060.1.sm.mkhc Zpz_sc02485.1.g00030.1.am.mk Zpz_sc11335.1.g00010.1.am.mk Zpz_sc06392.1.g00010.1.sm.mk Zpz_sc00373.1.g00260.1.sm.mk
Zpz_sc00240.1.g00020.1.am.mk Zpz_sc00817.1.g00210.1.am.mk Zpz_sc01538.1.g00040.1.am.mk Zpz_sc00016.1.g01190.1.am.mk Zpz_sc00423.1.g00210.1.sm.mk Zpz_sc00174.1.g00350.1.am.mk Zpz_sc00521.1.g00200.1.sm.mkhc Zpz_sc01216.1.g00180.1.sm.mkhc Zpz_sc02896.1.g00010.1.am.mk Zpz_sc01189.1.g00050.1.am.mk Zpz_sc11511.1.g00010.1.am.mk Zpz_sc00036.1.g01100.1.am.mkhc Zpz_sc00537.1.g00260.1.am.mk Zpz_sc00982.1.g00220.1.am.mk Zpz_sc02007.1.g00040.1.sm.mkhc Zpz_sc00855.1.g00060.1.am.mkhc Zpz_sc01225.1.g00120.1.am.mk Zpz_sc05421.1.g00010.1.am.mk Zpz_sc00626.1.g00070.1.am.mk Zpz_sc02454.1.g00020.1.am.mk Zpz_sc01178.1.g00080.1.am.mk Zpz_sc04254.1.g00030.1.sm.mk Zpz_sc00041.1.g00380.1.am.mkhc Zpz_sc03703.1.g00040.1.am.mk Zpz_sc02388.1.g00070.1.sm.mkhc
Zpz_sc01405.1.g00060.1.am.mk Zpz_sc00119.1.g00560.1.am.mk Zpz_sc01329.1.g00130.1.sm.mk Zpz_sc00148.1.g00610.1.am.mk Zpz_sc00362.1.g00070.1.sm.mk Zpz_sc00664.1.g00060.1.am.mk Zpz_sc01138.1.g00090.1.am.mk Zpz_sc00803.1.g00140.1.sm.mkhc Zpz_sc00097.1.g00330.1.am.mk Zpz_sc01006.1.g00070.1.am.mk Zpz_sc01507.1.g00120.1.sm.mkhc Zpz_sc00399.1.g00280.1.am.mk Zpz_sc00013.1.g00520.1.am.mk Zpz_sc00194.1.g00110.1.am.mk Zpz_sc02357.1.g00040.1.sm.mk Zpz_sc00039.1.g00330.1.sm.mk Zpz_sc00090.1.g00190.1.am.mk Zpz_sc00372.1.g00490.1.sm.mk Zpz_sc00940.1.g00110.1.sm.mk Zpz_sc03830.1.g00050.1.sm.mk Zpz_sc05095.1.g00020.1.am.mk Zpz_sc00712.1.g00190.1.am.mk Zpz_sc00350.1.g00020.1.am.mk Zpz_sc02514.1.g00030.1.am.mk Zpz_sc02680.1.g00020.1.am.mk

Regulon: Zpz_sc01799.1.g00120.1.am.mk targets
